A KEGG organism pathway
Organism: Corynebacterium hansenii (Prokaryotes > Bacteria > Actinomycetota > Corynebacterium)
Genes are placed on KEGG's reference pathway by orthology. The organism may not use every step.

Reaction sequence 1
1. D-Fructose 6-phosphate <=> D-Mannose 6-phosphate. D-Mannose 6-phosphate <=> D-Fructose 6-phosphate (R00772, EC 5.3.1.8). Catalysed by mannose-6-phosphate isomerase: manA (CHAN_02685).
2. D-Mannose 6-phosphate <=> D-Mannose 1-phosphate (R01818, EC 5.4.2.8). Catalysed by phosphomannomutase: CHAN_00520, algC (CHAN_02675).
3. D-Mannose 1-phosphate => GDP-mannose. GTP + D-Mannose 1-phosphate <=> Diphosphate + GDP-mannose (R00885, EC 2.7.7.13). Catalysed by mannose-1-phosphate guanylyltransferase: hddC (CHAN_02655).

Further reactions
* D-Fructose => D-Fructose 6-phosphate. ATP + D-Fructose <=> ADP + D-Fructose 6-phosphate (R00760, EC 2.7.1.4). Catalysed by fructokinase: kdgK (CHAN_12305).
* D-Fructose 6-phosphate => D-Fructose 1,6-bisphosphate. ATP + D-Fructose 6-phosphate <=> ADP + D-Fructose 1,6-bisphosphate (R00756, EC 2.7.1.11). Catalysed by ATP-dependent phosphofructokinase / diphosphate-dependent phosphofructokinase: pfkA (CHAN_04945).
* D-Fructose 1,6-bisphosphate => D-Fructose 6-phosphate. D-Fructose 1,6-bisphosphate + H2O <=> D-Fructose 6-phosphate + Orthophosphate (R00762, EC 3.1.3.11). Catalysed by fructose-1,6-bisphosphatase II: glpX (CHAN_10020).
* D-Fructose 6-phosphate <=> D-Fructose 1,6-bisphosphate. Diphosphate + D-Fructose 6-phosphate <=> Orthophosphate + D-Fructose 1,6-bisphosphate (R00764, EC 2.7.1.90). Catalysed by ATP-dependent phosphofructokinase / diphosphate-dependent phosphofructokinase: pfkA.
* D-Fructose 1,6-bisphosphate <=> D-Glyceraldehyde 3-phosphate. D-Fructose 1,6-bisphosphate <=> Glycerone phosphate + D-Glyceraldehyde 3-phosphate (R01068, EC 4.1.2.13). Catalysed by fructose-bisphosphate aldolase, class I: fda (CHAN_12890).
* D-Glyceraldehyde 3-phosphate <=> Glycerone phosphate (R01015, EC 5.3.1.1). Catalysed by triosephosphate isomerase (TIM): tpiA (CHAN_06740).
* D-Fructose 1-phosphate <=> Glycerone phosphate + D-Glyceraldehyde (R02568, EC 4.1.2.13). Catalysed by fructose-bisphosphate aldolase, class I: fda.
* D-Glyceraldehyde => D-Glyceraldehyde 3-phosphate. ATP + D-Glyceraldehyde <=> ADP + D-Glyceraldehyde 3-phosphate (R01059, EC 2.7.1.28). Catalysed by triose/dihydroxyacetone kinase / FAD-AMP lyase (cyclizing): dhaK (CHAN_12315).
* D-Fructose 1-phosphate => D-Fructose 1,6-bisphosphate. ATP + D-Fructose 1-phosphate <=> ADP + D-Fructose 1,6-bisphosphate (R13203, EC 2.7.1.56). Catalysed by 1-phosphofructokinase: pfkB (CHAN_06015).
* D-Fructose => D-Fructose 1-phosphate. Protein N(pi)-phospho-L-histidine + D-Fructose <=> Protein histidine + D-Fructose 1-phosphate (R03232, EC 2.7.1.202). Catalysed by fructose PTS system EIIBC or EIIC component: fruA (CHAN_06010).
* D-Mannose => D-Mannose 6-phosphate. Protein N(pi)-phospho-L-histidine + D-Mannose <=> Protein histidine + D-Mannose 6-phosphate (R02630, EC 2.7.1.191). Catalysed by mannose PTS system EIIBCA component: manP (CHAN_08965).
* D-Allose 6-phosphate <=> D-Allulose 6-phosphate (R09030, EC 5.3.1.6). Catalysed by ribose 5-phosphate isomerase B: rpiB (CHAN_03620).
* D-Mannitol 1-phosphate <=> Mannitol. D-Mannitol 1-phosphate + H2O <=> Mannitol + Orthophosphate (R02167, EC 3.1.3.22). Catalysed by mannitol-1-/sugar-/sorbitol-6-phosphatase: yfbT (CHAN_07205).

The pathway described above: Fructose and mannose metabolism - Corynebacterium hansenii
KEGG pathway chan00051
Class: Metabolism > Carbohydrate metabolism

Modules complete in this genome
* GDP-Man biosynthesis, Fru-6P => GDP-Man (M01000)
